Organism: Moraxella lacunata. Proteins placed by automatic annotation (unreviewed entries).

Member: lipid IVA 3-deoxy-D-manno-octulosonic acid transferase (EC 2.4.99.12). Genes: waaA (NCTC7911_01614, A0A378QLL1)
  lipid IVA (E. coli) + CMP-3-deoxy-beta-D-manno-octulosonate = alpha-Kdo-(2->6)-lipid IVA (E. coli) + CMP + H(+) [RHEA:28066]

Pathway: LPS core biosynthesis (bacterial outer membrane biogenesis) in Moraxella lacunata.
